# Non-homologous end-joining - Anopheles marshallii
KEGG pathway amrs03450
Organism: Anopheles marshallii (Eukaryotes > Animals > Insects > Diptera)
Genes are placed on KEGG's reference pathway by orthology. The organism may not use every step.
Only part of this genome's gene assignments is listed here.
Class: Genetic Information Processing > Replication and repair

[Genes]
- Fen1 (128707676): flap endonuclease-1 [K04799; EC 3.1.-.-]
- 128708505: DNA-dependent protein kinase catalytic subunit [K06642; EC 2.7.11.1]
- 128718448: DNA ligase 4 [K10777; EC 6.5.1.1]
- mre11 (128714172): double-strand break repair protein MRE11 [K10865]
- rad50 (128719321): DNA repair protein RAD50 [K10866; EC 3.6.-.-]
- Irbp (128706908): ATP-dependent DNA helicase 2 subunit 1 [K10884]
- 128712546: ATP-dependent DNA helicase 2 subunit 2 [K10885]
- 128712831: DNA cross-link repair 1C protein [K10887; EC 3.1.-.-]
